Pathway: Selenocompound metabolism - Mycoplasma wenyonii
KEGG pathway mwe00450
Organism: Mycoplasma wenyonii (Prokaryotes > Bacteria > Mycoplasmatota > Mycoplasma)
Genes are placed on KEGG's reference pathway by orthology. The organism may not use every step.
Class: Metabolism > Metabolism of other amino acids

## Reactions
L-Selenocysteine => L-Alanine + Hydrogen selenide. L-Selenocysteine + Reduced acceptor <=> Hydrogen selenide + L-Alanine + Acceptor (R03599, EC 4.4.1.16). Catalysed by cysteine desulfurase / selenocysteine lyase: WEN_03195.
L-Selenomethionine => Selenomethionyl-tRNA(Met). ATP + L-Selenomethionine + tRNA(Met) <=> AMP + Diphosphate + Selenomethionyl-tRNA(Met) (R04773, EC 6.1.1.10). Catalysed by methionyl-tRNA synthetase: WEN_03170.
Selenite => Hydrogen selenide. Hydrogen selenide + 3 NADP+ + 3 H2O <=> Selenite + 3 NADPH + 5 H+ (R03596, EC 1.8.1.9). Catalysed by thioredoxin reductase (NADPH): WEN_02225.
Methylselenic acid => Methaneselenol. 2 NADPH + 2 H+ + Methylselenic acid <=> 2 NADP+ + 2 H2O + Methaneselenol (R09372, EC 1.8.1.9). Catalysed by thioredoxin reductase (NADPH): WEN_02225.
